Glutamate metabolism in Campylobacter coli YH501
Subsystem of AGORA2 Campylobacter coli YH501, a genome-scale metabolic model of Campylobacter coli YH501, version 2.01. It holds 5 reactions and 5 genes.

1. glutamate racemase, EC 5.1.1.3
   D-Glutamate <-> L-glutamate  (cytosol)
   Genes: Campylobacter_coli_YH501__.RAST.CDS.106

2. Glutamine Synthetase, EC 6.3.1.2
   ATP + L-glutamate + Ammonium -> ADP + L-glutamine + proton + hydrogenphosphate  (cytosol)
   Genes: Campylobacter_coli_YH501__.RAST.CDS.1091

3. L-Glutamate:NADP+ oxidoreductase (transaminating), EC 1.4.1.13
   2 L-glutamate + Nicotinamide adenine dinucleotide phosphate <-> 2-Oxoglutarate + L-glutamine + proton + Nicotinamide adenine dinucleotide phosphate - reduced  (cytosol)
   Genes: Campylobacter_coli_YH501__.RAST.CDS.12 and Campylobacter_coli_YH501__.RAST.CDS.11

4. 1-pyrroline-5-carboxylate dehydrogenase, EC 1.5.1.12
   1-Pyrroline-5-carboxylate + 2 Water + Nicotinamide adenine dinucleotide -> L-glutamate + proton + Nicotinamide adenine dinucleotide - reduced  (cytosol)
   Genes: Campylobacter_coli_YH501__.RAST.CDS.283

5. 1-pyrroline-5-carboxylate dehydrogenase, EC 1.5.1.12
   L-Glutamate 5-semialdehyde + Water + Nicotinamide adenine dinucleotide -> L-glutamate + 2 proton + Nicotinamide adenine dinucleotide - reduced  (cytosol)
   Genes: Campylobacter_coli_YH501__.RAST.CDS.283